Solute transport > channels
Amborella trichopoda, MapMan bin assignment (PLAZA 5.0)

Identifier: 24.3
Parent bin: Solute transport
Child terms with annotated genes: Solute transport > channels > MIP family (20); Solute transport > channels > anion channel (SLAC) (3); Solute transport > channels > anion channel (QUAC/ALMT) (7); Solute transport > channels > copper cation channel (COPT) (3); Solute transport > channels > magnesium cation transporter (MMgT) (1); Solute transport > channels > calcium-dependent anion channel (Ca-ClC) (1); Solute transport > channels > MCU calcium uniporter complex (5); Solute transport > channels > fluoride anion export channel (FEX) (3); Solute transport > channels > mechanosensitive ion channel (Piezo) (1); Solute transport > channels > VIC superfamily (23); Solute transport > channels > CorA family (16); Solute transport > channels > AMT family (5); Solute transport > channels > mechanosensitive ion channel (MSL) (6); Solute transport > channels > mechanosensitive cation channel (MCA) (1); Solute transport > channels > calcium-permeable channel (OSCA) (8); Solute transport > channels > chloride anion channel (VCCN) (1); Solute transport > channels > ligand-gated cation channel (GLR) (31)

Solute transport > channels > MIP family (20):
- ATR0317G017
- ATR0329G074
- ATR0165G042
- ATR0680G415
- ATR0568G170
- ATR0739G079
- ATR0213G025
- ATR0661G191
- ATR1096G141
- ATR0315G034
- ATR0180G029
- ATR0796G064
- ATR0124G012
- ATR0782G213
- ATR0315G122
- ATR0053G047
- ATR0048G035
- ATR0618G007
- ATR0723G025
- ATR0564G279

Solute transport > channels > anion channel (SLAC) (3):
ATR1131G002 ATR0757G078 ATR0589G100

Solute transport > channels > anion channel (QUAC/ALMT) (7):
- ATR0049G062
- ATR0109G004
- ATR0626G293
- ATR0665G326
- ATR0665G525
- ATR0757G069
- ATR0772G125

Solute transport > channels > copper cation channel (COPT) (3):
ATR0210G026, ATR0210G045, ATR0598G332

Solute transport > channels > magnesium cation transporter (MMgT) (1):
ATR0104G002

Solute transport > channels > calcium-dependent anion channel (Ca-ClC) (1):
ATR0789G086

Solute transport > channels > MCU calcium uniporter complex (5):
- ATR0733G012
- ATR0767G241
- ATR1127G150
- ATR1156G067
- ATR0605G045

Solute transport > channels > fluoride anion export channel (FEX) (3):
- ATR0850G001
- ATR0807G213
- ATR0807G044

Solute transport > channels > mechanosensitive ion channel (Piezo) (1):
ATR0626G265

Solute transport > channels > VIC superfamily (23):
ATR0693G256, ATR0044G013, ATR0737G184, ATR0584G164, ATR0743G261, ATR0721G005, ATR0665G279, ATR0111G032, ATR1134G071, ATR1089G127, ATR0691G206, ATR0796G145, ATR0048G046, ATR0568G203, ATR0691G217, ATR0827G060, ATR0815G020, ATR0568G105, ATR0580G297, ATR0737G001, ATR0021G031, ATR0598G270, ATR0907G002

Solute transport > channels > CorA family (16):
ATR0177G038 ATR0359G001 ATR0580G063 ATR0580G299 ATR0580G314 ATR0580G384 ATR0584G001 ATR0584G109 ATR0584G235 ATR0665G031 ATR0665G250 ATR0684G095 ATR0705G103 ATR0739G174 ATR0800G083 ATR1131G058

Solute transport > channels > AMT family (5):
ATR0665G278, ATR0584G108, ATR0723G079, ATR0681G223, ATR0618G268

Solute transport > channels > mechanosensitive ion channel (MSL) (6):
- ATR0661G426
- ATR0767G096
- ATR0829G212
- ATR0598G340
- ATR0661G226
- ATR0829G173

Solute transport > channels > mechanosensitive cation channel (MCA) (1):
ATR0180G011

Solute transport > channels > calcium-permeable channel (OSCA) (8):
ATR0829G219 ATR0681G224 ATR0730G010 ATR1093G012 ATR0661G330 ATR0626G077 ATR1098G123 ATR0807G140

Solute transport > channels > chloride anion channel (VCCN) (1):
ATR0680G085

Solute transport > channels > ligand-gated cation channel (GLR) (31):
- ATR0580G375
- ATR0317G116
- ATR0580G042
- ATR0752G033
- ATR0580G377
- ATR0580G252
- ATR0580G380
- ATR0580G231
- ATR0752G064
- ATR0580G150
- ATR0580G442
- ATR0602G142
- ATR0580G173
- ATR0580G385
- ATR0580G089
- ATR0807G252
- ATR0580G243
- ATR0580G350
- ATR0580G227
- ATR0602G170
- ATR0317G027
- ATR0594G010
- ATR0580G265
- ATR0564G382
- ATR0752G211
- ATR0749G021
- ATR0580G218
- ATR0712G082
- ATR0564G266
- ATR0580G147
- ATR0580G417
